MapMan bin: Nucleotide metabolism > purines > catabolism > xanthine dehydrogenase (XDH)
Species: Arabidopsis thaliana
Database: MapMan bin assignment (PLAZA 5.0)
Identifier: 6.1.5.4
Parent bin: Nucleotide metabolism > purines > catabolism

Genes assigned to this bin (2):
- XDH2 (xanthine dehydrogenase 2)
- XDH1 (xanthine dehydrogenase 1)
